# Efferocytosis - Citrobacter portucalensis
KEGG pathway cpot04148
Organism: Citrobacter portucalensis (Prokaryotes > Bacteria > Enterobacteria > Citrobacter)
Derived from the reference map by orthology, which does not show that the pathway is active here.
Class: Cellular Processes > Transport and catabolism

[Genes]
  petA (FOB25_02890): ubiquinol-cytochrome c reductase iron-sulfur subunit [K00411; EC 7.1.1.8]
  FOB25_15440: ornithine decarboxylase [K01581; EC 4.1.1.17]
